One subsystem of 2529382.3 (emmamglass/ProbioticsAndWomensHealth), a genome-scale metabolic model of Enterobacter quasihormaechei: 20 reactions and 25 genes.
The model file names no subsystems; reactions are grouped by the subsystem or pathway that their identifiers have in BiGG, VMH, KEGG or MetaCyc, so a group may be only a fragment of its pathway.
Identifiers like ecli:ECNIH5_15400 are KEGG genes, often of other species, which seem to stand in for this genome's matching genes.

reaction | equation | compartment | EC | gene rule | PMID
Protein-N(pai)-phosphohistidine:sugar N(pai)-phosphotransferase | N-Acetylmuramate + Protein N-pros-phosphohistidine ⇌ 2-acetamido-3-O-[(1R)-1-carboxylatoethyl]-2-deoxy-6-O-phosphonato-beta-D-glucopyranose + Protein histidine | cytosol | 2.7.1.69 | ecli:ECNIH5_15400 | -
Protein-N(pai)-phosphohistidine:sugar N(pai)-phosphotransferase | N-Acetyl-beta-D-glucosamine + Protein N-pros-phosphohistidine ⇌ N-Acetyl-D-glucosamine 6-phosphate + Protein histidine | cytosol | 2.7.1.69 | ecli:ECNIH5_06230 | -
N-Acetyl-D-glucosamine-6-phosphate amidohydrolase | N-Acetyl-D-glucosamine 6-phosphate + H2O ⇌ D-Glucosamine phosphate + Acetate | cytosol | 3.5.1.25 | pjd:Pjdr2_4466 or eclx:LI66_06095 | -
Glucosamine-Phosphate N-Acetyltransferase | Acetyl-CoA + D-Glucosamine phosphate → CoA + H+ + N-Acetyl-D-glucosamine 6-phosphate | cytosol | 2.3.1.4 | tah:SU86_003385 | -
N-Acetylmuramate 6-Phosphate Hydro-Lyase (N-Acetyl-D-Glucosamine 6-Phosphate Forming) | 2-acetamido-3-O-[(1R)-1-carboxylatoethyl]-2-deoxy-6-O-phosphonato-beta-D-glucopyranose + H2O ⇌ D-Lactate + N-Acetyl-D-glucosamine 6-phosphate | cytosol | 4.2.1.126 | eclo:ENC_42000 or eclx:LI66_16390 | -
N-Acetyl-D-glucosamine 6-phosphate 2-epimerase | N-Acetyl-D-glucosamine 6-phosphate ⇌ N-Acetylmannosamine 6-phosphate | cytosol | 5.1.3.9 | lbo:LBWT_22030 or eclz:LI64_16830 | -
Atp:N-Acetyl-D-Glucosamine 6-Phosphotransferase | ATP + N-Acetyl-beta-D-glucosamine ⇌ ADP + H+ + N-Acetyl-D-glucosamine 6-phosphate | cytosol | 2.7.1.59 | ecli:ECNIH5_08365 | -
D-Glucosamine-6-Phosphate Aminohydrolase (Ketol Isomerizing) | H2O + D-Glucosamine phosphate ⇌ NH3 + 6-O-phosphonato-beta-D-fructofuranose | cytosol | 3.5.99.6 | ecle:ECNIH2_07145 | -
Phosphoglucosamine Mutase | D-Glucosamine phosphate ⇌ D-Glucosamine1-phosphate | cytosol | 5.4.2.10 | eclz:LI64_19035 | -
Glucosamine-1-Phosphate N-Acetyltransferase | Acetyl-CoA + D-Glucosamine1-phosphate → CoA + H+ + N-Acetyl-D-glucosamine1-phosphate | cytosol | 2.3.1.157 | enl:A3UG_22895 | -
Udp-N-Acetylglucosamine Diphosphorylase | N-Acetyl-D-glucosamine1-phosphate + UTP ⇌ PPi + UDP-N-acetylglucosamine | cytosol | 2.7.7.23 | enl:A3UG_22895 | -
UDP-N-acetyl-D-glucosamine 2-epimerase | UDP-N-acetylglucosamine ⇌ UDP-N-acetyl-D-mannosamine | cytosol | 5.1.3.14 | eclx:LI66_00835 | -
UDP-N-acetyl-D-mannosamine:NAD+ 1-oxidoreductase | H2O + 2 NAD + UDP-N-acetyl-D-mannosamine ⇌ UDP-N-acetyl-D-mannosaminouronate + 2 NADH + 3 H+ | cytosol | 1.1.1.-, 1.1.1.336 | eclx:LI66_00840 | -
Phosphoenolpyruvate:Udp-N-Acetyl-D-Glucosamine 1-Carboxyvinyl-Transferase | UDP-N-acetylglucosamine + Phosphoenolpyruvate → UDP-N-acetylglucosamine enolpyruvate + Phosphate | cytosol | 2.5.1.7 | ecle:ECNIH2_20745 or mpli:E1742_16830 | -
UDP-N-acetylmuramate:NADP+ oxidoreductase | NADP + UDP-MurNAc ⇌ UDP-N-acetylglucosamine enolpyruvate + NADPH + H+ | cytosol | 1.1.1.158, 1.3.1.98 | eclo:ENC_27380 | -
UDP-N-acetylmuramate:NADP+ oxidoreductase | UDP-MurNAc + NAD ⇌ NADH + H+ + UDP-N-acetylglucosamine enolpyruvate | cytosol | 1.1.1.158, 1.3.1.98 | eclo:ENC_27380 | -
CDP-4-dehydro-3,6-dideoxy-D-glucose:NAD+ 3-oxydoreductase | CDP-4-dehydro-3,6-dideoxy-D-glucose + H2O + NAD ⇌ CDP-4-dehydro-6-deoxy-D-glucose + NADH + H+ | cytosol | 1.17.1.1 | shd:SUTH_02528 | -
CDP-4-dehydro-3,6-dideoxy-D-glucose:NADP+ 3-oxydoreductase | H2O + NADP + CDP-4-dehydro-3,6-dideoxy-D-glucose ⇌ NADPH + H+ + CDP-4-dehydro-6-deoxy-D-glucose | cytosol | 1.17.1.1 | shd:SUTH_02528 | -
chitobiose N-acetylglucosaminohydrolase | Chitobiose + H2O ⇌ 2 N-Acetyl-beta-D-glucosamine | cytosol | 3.2.1.52 | ecli:ECNIH5_08305 or ecly:LI62_02970 or abra:BN85314460 or aaxa:NCTC10138_00181 or pth:PTH_2281 | -
rxn07474 | UDP-L-Ara4O + L-Glutamate ⇌ UDP-L-Ara4N + 2-Oxoglutarate | cytosol | 2.6.1.87, 2.6.1.92 | drs:DEHRE_13200 | -

Genes: ecli:ECNIH5_15400, pjd:Pjdr2_4466, eclx:LI66_06095, shd:SUTH_02528, eclx:LI66_00835, tah:SU86_003385, ecli:ECNIH5_08305, ecly:LI62_02970, abra:BN85314460, aaxa:NCTC10138_00181, pth:PTH_2281, eclo:ENC_42000, eclx:LI66_16390, lbo:LBWT_22030, eclz:LI64_16830, drs:DEHRE_13200, ecle:ECNIH2_07145, ecli:ECNIH5_06230, eclo:ENC_27380, eclz:LI64_19035, enl:A3UG_22895, eclx:LI66_00840, ecle:ECNIH2_20745, mpli:E1742_16830, ecli:ECNIH5_08365

Subsystem: Amino sugar and nucleotide sugar metabolism